CTP biosynthesis via de novo pathway in Demequina mangrovi

Class: Pyrimidine metabolism. Proteins placed by automatic annotation (unreviewed entries).

Sub-pathway: UDP from UMP (UMPK route)
Step 1 of 1: UMP kinase (EC 2.7.4.22). Genes: pyrH (SAMN05421637_1998, A0A1H6Z6Y8)
  UMP + ATP = UDP + ADP [RHEA:24400]

Sub-pathway: CTP from UDP
Step 2 of 2: CTP synthase (glutamine hydrolyzing) (EC 6.3.4.2). Genes: pyrG (SAMN05421637_2736, A0A1H7AYN9)
  UTP + L-glutamine + ATP + H2O = CTP + L-glutamate + ADP + phosphate + 2 H(+) [RHEA:26426]
  L-glutamine + H2O = L-glutamate + NH4(+) [RHEA:15889]
  UTP + NH4(+) + ATP = CTP + ADP + phosphate + 2 H(+) [RHEA:16597]
